Pathway: Fructose and mannose metabolism - Pieris napi (green-veined white)
KEGG pathway pnap00051
Organism: Pieris napi (green-veined white) (Eukaryotes > Animals > Insects > Lepidoptera)
Genes are placed on KEGG's reference pathway by orthology. The organism may not use every step.
Class: Metabolism > Carbohydrate metabolism

GDP-Man biosynthesis, Man => GDP-Man (module M01015, complete in this genome)
1. D-Mannose => D-Mannose 6-phosphate. ATP + D-Mannose <=> ADP + D-Mannose 6-phosphate (R01326, EC 2.7.1.1). Catalysed by hexokinase: Hex-A (125063007).
2. D-Mannose 6-phosphate <=> D-Mannose 1-phosphate (R01818, EC 5.4.2.8). Catalysed by phosphomannomutase: Pmm2 (125057832).
3. D-Mannose 1-phosphate => GDP-mannose. GTP + D-Mannose 1-phosphate <=> Diphosphate + GDP-mannose (R00885, EC 2.7.7.13). Catalysed by mannose-1-phosphate guanylyltransferase: Gmppb (125053488), Gmppa (125059963).

GDP-L-Fuc biosynthesis, GDP-Man => GDP-L-Fuc (module M01016, complete in this genome)
1. GDP-mannose => GDP-4-dehydro-6-deoxy-D-mannose. GDP-mannose <=> GDP-4-dehydro-6-deoxy-D-mannose + H2O (R00888, EC 4.2.1.47). Catalysed by GDPmannose 4,6-dehydratase: Gmd (125051651).
2. GDP-4-dehydro-6-deoxy-D-mannose => GDP-L-fucose. GDP-L-fucose + NADP+ <=> GDP-4-dehydro-6-deoxy-D-mannose + NADPH + H+ (R05692, EC 1.1.1.271). Catalysed by GDP-L-fucose synthase: Gmer (125058008).

Further reactions
  D-Fructose 6-phosphate <=> D-Mannose 6-phosphate. D-Mannose 6-phosphate <=> D-Fructose 6-phosphate (R00772, EC 5.3.1.8). Catalysed by mannose-6-phosphate isomerase: Mpi (125049663).
  D-Fructose => D-Fructose 6-phosphate. ATP + D-Fructose <=> ADP + D-Fructose 6-phosphate (R00760, EC 2.7.1.1). Catalysed by hexokinase: Hex-A.
  D-Fructose 6-phosphate => D-Fructose 1,6-bisphosphate. ATP + D-Fructose 6-phosphate <=> ADP + D-Fructose 1,6-bisphosphate (R00756, EC 2.7.1.11). Catalysed by 6-phosphofructokinase 1: Pfk (125063322).
  D-Fructose 1,6-bisphosphate => D-Fructose 6-phosphate. D-Fructose 1,6-bisphosphate + H2O <=> D-Fructose 6-phosphate + Orthophosphate (R00762, EC 3.1.3.11). Catalysed by fructose-1,6-bisphosphatase I: fbp (125050700).
  D-Fructose 1,6-bisphosphate <=> D-Glyceraldehyde 3-phosphate. D-Fructose 1,6-bisphosphate <=> Glycerone phosphate + D-Glyceraldehyde 3-phosphate (R01068, EC 4.1.2.13). Catalysed by fructose-bisphosphate aldolase, class I: 125053798, Ald1 (125055742).
  D-Glyceraldehyde 3-phosphate <=> Glycerone phosphate (R01015, EC 5.3.1.1). Catalysed by triosephosphate isomerase (TIM): Tpi (125050482).
  beta-D-Fructose 2,6-bisphosphate => D-Fructose 6-phosphate. beta-D-Fructose 2,6-bisphosphate + H2O <=> D-Fructose 6-phosphate + Orthophosphate (R00763, EC 3.1.3.46). Catalysed by 6-phosphofructo-2-kinase / fructose-2,6-biphosphatase 3: 125060780; 6-phosphofructo-2-kinase / fructose-2,6-biphosphatase 2: Pfrx (125048695).
  D-Fructose 1-phosphate <=> Glycerone phosphate + D-Glyceraldehyde (R02568, EC 4.1.2.13). Catalysed by fructose-bisphosphate aldolase, class I: 125053798, Ald1.
  beta-D-Fructose 2,6-bisphosphate => beta-D-Fructose 6-phosphate. beta-D-Fructose 2,6-bisphosphate + H2O <=> beta-D-Fructose 6-phosphate + Orthophosphate (R02731, EC 3.1.3.46). Catalysed by 6-phosphofructo-2-kinase / fructose-2,6-biphosphatase 3: 125060780.
  D-Sorbitol <=> D-Fructose. D-Sorbitol + NAD+ <=> D-Fructose + NADH + H+ (R00875, EC 1.1.1.14). Catalysed by L-iditol 2-dehydrogenase: 125050195, 125050196.
  D-Sorbitol <=> alpha-D-Glucose. D-Sorbitol + NADP+ <=> alpha-D-Glucose + NADPH + H+ (R01787, EC 1.1.1.21). Catalysed by aldehyde reductase: 125058425, 125058551.
  L-Fuconate => 2-Dehydro-3-deoxy-L-fuconate. L-Fuconate <=> 2-Dehydro-3-deoxy-L-fuconate + H2O (R03688, EC 4.2.1.68). Catalysed by L-fuconate dehydratase: 125049546.

Modules complete in this genome
  GDP-L-Fuc biosynthesis, GDP-Man => GDP-L-Fuc (M01016)
  GDP-Man biosynthesis, Man => GDP-Man (M01015)
  GDP-Man biosynthesis, Fru-6P => GDP-Man (M01000)
